Organism: Solanum tuberosum
Source: MapMan bin assignment (Mercator4 v7, UniTato)

Factor *(GBF) (5):
Soltu.DM.03G006870, Soltu.DM.04G000790, Soltu.DM.02G009410, Soltu.DM.05G000140, Soltu.DM.02G031450

Factor *(BIG) (3):
Soltu.DM.12G020250, Soltu.DM.01G032100, Soltu.DM.01G052080

MapMan bin: Vesicle trafficking > retrograde trafficking > Coat protein I (COPI) coatomer machinery > coat protein recruiting > ARF-GTPase guanyl-nucleotide exchange
Identifier: 22.2.1.2.2
Parent bin: Vesicle trafficking > retrograde trafficking > Coat protein I (COPI) coatomer machinery > coat protein recruiting
Child terms with annotated genes: Vesicle trafficking > retrograde trafficking > Coat protein I (COPI) coatomer machinery > coat protein recruiting > ARF-GTPase guanyl-nucleotide exchange > ARF-GEF factor *(GBF) (5); Vesicle trafficking > retrograde trafficking > Coat protein I (COPI) coatomer machinery > coat protein recruiting > ARF-GTPase guanyl-nucleotide exchange > ARF-GEF factor *(BIG) (3)
